Organism: Coniosporium apollinis CBS 100218. Proteins placed by automatic annotation (unreviewed entries).

Sub-pathway: L-glutamate from 2-oxoglutarate and L-glutamine (NAD(+) route)
Step 1 of 1: glutamate synthase (NADH) (EC 1.4.1.14). Genes: W97_00936 (R7YII1)
  2 L-glutamate + NAD(+) = L-glutamine + 2-oxoglutarate + NADH + H(+) [RHEA:13753]

Pathway: L-glutamate biosynthesis via GLT pathway (amino-acid biosynthesis) in Coniosporium apollinis CBS 100218.
